Coenzyme metabolism > FMN/FAD biosynthesis > pyrimidine deaminase (PyrD)
Medicago truncatula, MapMan bin assignment (PLAZA 5.0)

Identifier: 7.10.4
Parent bin: Coenzyme metabolism > FMN/FAD biosynthesis

Genes assigned to this bin (1):
- Medtr4g119220
